Clusters of the STRING functional association network
Organism: Populus trichocarpa
Each line gives the genes, then the name.

A0A2K1X0T0, A0A2K1XLQ0, A0A2K2ABZ6, B9GYT5_POPTR, B9HUW3_POPTR, B9IGU0_POPTR -> Mixed, incl. Golgi transport complex, and Aldo-keto reductase (NADP) activity
A0A2K1XLW2, A0A2K1YSG3, A0A2K1ZGH7, A0A3N7F9D0, U5FEU0_POPTR -> Mixed, incl. Myosin-binding protein, and NT-type C2 domain
A0A2K1X0A0, A0A2K2AIN1, A0A2K2B4N6, A0A2K2BEX5, A0A2K2BEZ5, A0A2K2BI59, A0A2K2BKD0, A0A3N7FL11, A0A3N7G6W7, B9H900_POPTR, B9HA36_POPTR, B9I842_POPTR, U5FNV6_POPTR, U5FS81_POPTR, U5GUE9_POPTR -> Mixed, incl. Adaptor protein Cbl, N-terminal domain superfamily, and Growth-regulating factor
A0A2K2AIN1, A0A2K2BEX5, A0A2K2BI59, B9I842_POPTR, U5GUE9_POPTR -> Mixed, incl. Growth-regulating factor, and Malectin-like domain
A0A2K1X0A0, A0A3N7FL11, A0A3N7G6W7, B9HA36_POPTR, U5FNV6_POPTR, U5FS81_POPTR -> Mixed, incl. Adaptor protein Cbl, N-terminal domain superfamily, and Rare lipoprotein A (RlpA)-like double-psi beta-barrel
A0A2K1X3T2, A0A2K1YI97, A0A2K1ZL14, A0A2K2C6U8, A0A3N7F3D0, A0A3N7F3I6, A0A3N7FPT3, A0A3N7G7P0, A0A3N7GVW5, B9GQ57_POPTR, B9GQ68_POPTR, B9HX00_POPTR, B9I5E4_POPTR, POPTR_T064700 -> Mixed, incl. F-box associated, and Domain unknown function DUF295
A0A2K2C6U8, A0A3N7FPT3, B9GQ57_POPTR, B9HX00_POPTR, B9I5E4_POPTR, POPTR_T064700 -> Mixed, incl. EGF domain, unclasssified subfamily, and F-box associated
A0A2K1X3T2, A0A2K1ZL14, A0A3N7F3I6, A0A3N7G7P0, A0A3N7GVW5 -> Mixed, incl. F-box associated, and B3 domain-containing protein REM16-like
A0A2K1Y0P6, A0A2K1Y0Q6, A0A2K1ZH43, A0A2K1ZI51, A0A2K1ZYA0, A0A2K2BH79, A0A3N7EHL4, A0A3N7FH69, A0A3N7FXG7, B9GSQ1_POPTR, B9H871_POPTR, B9IDH3_POPTR -> Mixed, incl. UvrD/REP helicase N-terminal domain, and Cytokinin-induced F-Box protein AT3G44326-like
A0A2K1Y0P6, A0A2K1Y0Q6, A0A2K1ZYA0, A0A2K2BH79, A0A3N7FH69 -> Mixed, incl. JmjC domain-containing, and UvrD/REP helicase N-terminal domain
A0A3N7EHL4, A0A3N7FXG7, B9GSQ1_POPTR, B9H871_POPTR, B9IDH3_POPTR -> Cytokinin-induced F-Box protein AT3G44326-like, and Legume lectin, beta chain, Mn/Ca-binding site
POPTR_T146300, POPTR_T061900, POPTR_T062200, A0A2K1XE75, A0A2K1XJZ3, A0A2K1YNV0, A0A2K1YR43, A0A2K2AV86, A0A2K2BPJ7, A0A2K2CAK1, A0A2K2CAK3, A0A2K2CAL3, A0A2K2CAL5, A0A2K2CAM1, A0A2K2CAM6, A0A3N7H8R2, A9PF65_POPTR, B9GJ82_POPTR, B9GK57_POPTR, AADC3, B9H8W8_POPTR, B9HC33_POPTR, B9HIW2_POPTR, B9HJX0_POPTR, B9HV61_POPTR, B9HYL4_POPTR, B9HZQ9_POPTR, B9I1S3_POPTR, B9I3D4_POPTR, AADC1, U5FHC3_POPTR, U5FR59_POPTR, U5GNZ3_POPTR, U5GXC6_POPTR, U7DXZ5_POPTR -> Isoquinoline alkaloid biosynthesis
POPTR_T061900, POPTR_T062200, A0A2K1XJZ3, A0A2K1YNV0, A0A2K1YR43, A0A2K2AV86, A0A2K2CAK1, A0A2K2CAK3, A0A2K2CAL3, A0A2K2CAL5, A0A2K2CAM1, A0A2K2CAM6, A0A3N7H8R2, A9PF65_POPTR, B9GJ82_POPTR, B9GK57_POPTR, B9H8W8_POPTR, B9HC33_POPTR, B9HJX0_POPTR, B9HV61_POPTR, B9HYL4_POPTR, B9HZQ9_POPTR, B9I1S3_POPTR, B9I3D4_POPTR, U5FHC3_POPTR, U5GNZ3_POPTR, U5GXC6_POPTR -> Isoquinoline alkaloid biosynthesis
A0A2K1XJZ3, A0A2K1YNV0, A0A2K1YR43, A9PF65_POPTR, B9GJ82_POPTR, B9GK57_POPTR, B9HJX0_POPTR, B9HV61_POPTR, B9HZQ9_POPTR, U5FHC3_POPTR, U5GNZ3_POPTR -> Copper amine oxidase, and Tyrosine/nicotianamine aminotransferase
A0A2K1YNV0, A0A2K1YR43, A9PF65_POPTR, B9GK57_POPTR, B9HZQ9_POPTR -> Copper amine oxidase, and Tyrosine/nicotianamine aminotransferase
POPTR_T061900, POPTR_T062200, A0A2K2AV86, A0A2K2CAK1, A0A2K2CAK3, A0A2K2CAM1, A0A2K2CAM6, B9HYL4_POPTR, B9I1S3_POPTR, U5GXC6_POPTR -> Polyphenol oxidase
POPTR_T062200, A0A2K2AV86, A0A2K2CAM6, B9HYL4_POPTR, B9I1S3_POPTR -> Polyphenol oxidase
A0A2K1WR93, A0A2K1X8I9, A0A2K1XHF7, A0A2K1XHH9, A0A2K1XQZ1, A0A2K1XZ76, A0A2K1Y0T3, A0A2K1YK14, A0A2K1YXI9, A0A2K1ZVP0, A0A2K2A4F6, A0A2K2ACZ3, A0A2K2AW06, A0A2K2AYN8, A0A2K2B949, A0A3N7ET46, A0A3N7EYN3, A0A3N7EZ79, A0A3N7FIV2, A0A3N7FM30, A0A3N7FZ23, A0A3N7G9P0, A9PFN5_POPTR, A9PGG0_POPTR, B9GEL5_POPTR, B9GQP1_POPTR, B9GQT7_POPTR, B9GQT8_POPTR, B9GV28_POPTR, B9GX02_POPTR, B9H3L5_POPTR, B9H979_POPTR, B9HFF0_POPTR, B9HMG2_POPTR, B9HMG7_POPTR, B9HMG8_POPTR, B9HQ81_POPTR, B9HTJ7_POPTR, B9HV59_POPTR, B9HWT4_POPTR, B9HXU0_POPTR, B9I1V3_POPTR, B9I5Y0_POPTR, B9I737_POPTR, B9N015_POPTR, B9N3V0_POPTR, B9N4N8_POPTR, B9N9W5_POPTR, B9NBF4_POPTR, U5FTH0_POPTR, U5G4Y8_POPTR, U5GHX1_POPTR, U5GQ08_POPTR, U5GXD6_POPTR, U7E2Z8_POPTR -> Heat shock protein 70 family, and DnaJ domain, conserved site
POPTR_T146300, A0A2K2BPJ7, AADC3, B9HIW2_POPTR, U7DXZ5_POPTR -> Acetyltransferase NSI-like, and Aromatic-L-amino-acid decarboxylase
A0A2K1WR93, A0A2K1X8I9, A0A2K1XHF7, A0A2K1XHH9, A0A2K1XQZ1, A0A2K1XZ76, A0A2K1Y0T3, A0A2K1YK14, A0A2K1YXI9, A0A2K1ZVP0, A0A2K2A4F6, A0A2K2ACZ3, A0A2K2AW06, A0A2K2AYN8, A0A3N7ET46, A0A3N7EZ79, A0A3N7FIV2, A0A3N7FM30, A0A3N7FZ23, A0A3N7G9P0, A9PFN5_POPTR, B9GEL5_POPTR, B9GQP1_POPTR, B9GQT7_POPTR, B9GQT8_POPTR, B9GV28_POPTR, B9GX02_POPTR, B9H3L5_POPTR, B9HFF0_POPTR, B9HMG2_POPTR, B9HMG7_POPTR, B9HTJ7_POPTR, B9HV59_POPTR, B9HWT4_POPTR, B9I1V3_POPTR, B9I5Y0_POPTR, B9I737_POPTR, B9N3V0_POPTR, B9N4N8_POPTR, B9NBF4_POPTR, U5FTH0_POPTR, U5G4Y8_POPTR, U5GHX1_POPTR, U5GQ08_POPTR, U5GXD6_POPTR, U7E2Z8_POPTR -> Heat shock protein 70 family, and DnaJ domain, conserved site
A0A2K1X1M7, A0A2K1X1P8, A0A2K1Y358, A0A2K1Y8U1, A0A2K1YFM1, A0A2K1YUD2, A0A2K1YZD7, A0A2K2APZ1, A0A2K2AYE7, A0A2K2CAL0, A0A2K2CAL2, A0A3N7EC54, A0A3N7F5G6, POPTR_T062101, A0A3N7FIE3, A0A3N7FTC8, A0A3N7FVW5, A0A3N7G2N8, POPTR_T062050, A0A3N7GT39, B9GEL0_POPTR, B9GI98_POPTR, B9GW35_POPTR, B9H260_POPTR, POPTR_T164400, B9HGN3_POPTR, B9HM54_POPTR, B9HSB6_POPTR, POPTR_T014000, G8IEK9_POPTR -> Mixed, incl. Polyphenol oxidase, C-terminal, and O-acyltransferase WSD1, C-terminal
A0A2K1Y358, A0A2K1Y8U1, A0A2K1YFM1, A0A2K1YUD2, A0A2K1YZD7, A0A2K2APZ1, A0A2K2CAL0, A0A2K2CAL2, POPTR_T062101, A0A3N7FIE3, A0A3N7FTC8, A0A3N7FVW5, POPTR_T062050, A0A3N7GT39, B9GI98_POPTR, POPTR_T164400, POPTR_T014000 -> Mixed, incl. Common central domain of tyrosinase, and Complex1_LYR-like
A0A2K1Y8U1, A0A2K1YFM1, A0A2K1YZD7, A0A2K2CAL0, A0A2K2CAL2, POPTR_T062101, A0A3N7FIE3, POPTR_T062050, A0A3N7GT39, B9GI98_POPTR, POPTR_T164400, POPTR_T014000 -> Mixed, incl. Common central domain of tyrosinase, and Complex1_LYR-like
A0A2K1Y8U1, A0A2K1YFM1, A0A2K2CAL2, POPTR_T164400, POPTR_T014000 -> Polyphenol oxidase, C-terminal, and Mitochondrial glycoprotein superfamily
A0A2K1WR93, A0A2K1X8I9, A0A2K1XHF7, A0A2K1XHH9, A0A2K1XQZ1, A0A2K1Y0T3, A0A2K1YK14, A0A2K1YXI9, A0A2K1ZVP0, A0A2K2A4F6, A0A2K2ACZ3, A0A2K2AYN8, A0A3N7ET46, A0A3N7EZ79, A0A3N7FIV2, A0A3N7FM30, A0A3N7FZ23, A0A3N7G9P0, A9PFN5_POPTR, B9GEL5_POPTR, B9GQP1_POPTR, B9GQT8_POPTR, B9GV28_POPTR, B9GX02_POPTR, B9H3L5_POPTR, B9HFF0_POPTR, B9HMG7_POPTR, B9HV59_POPTR, B9HWT4_POPTR, B9I1V3_POPTR, B9N3V0_POPTR, B9N4N8_POPTR, B9NBF4_POPTR, U5FTH0_POPTR, U5G4Y8_POPTR, U5GHX1_POPTR, U5GQ08_POPTR, U5GXD6_POPTR, U7E2Z8_POPTR -> Mixed, incl. Heat shock protein 70 family, and Heat shock protein DnaJ, cysteine-rich domain
A0A2K1WR93, A0A2K1XHF7, A0A2K1XHH9, A0A2K1Y0T3, A0A2K1YK14, A0A2K1YXI9, A0A2K1ZVP0, A0A2K2A4F6, A0A2K2ACZ3, A0A2K2AYN8, A0A3N7ET46, A0A3N7EZ79, A0A3N7FIV2, A0A3N7FM30, A0A3N7FZ23, B9GEL5_POPTR, B9GQP1_POPTR, B9GX02_POPTR, B9H3L5_POPTR, B9HFF0_POPTR, B9HV59_POPTR, B9HWT4_POPTR, B9I1V3_POPTR, B9N3V0_POPTR, U5FTH0_POPTR, U5GHX1_POPTR, U5GXD6_POPTR, U7E2Z8_POPTR -> Mixed, incl. Heat shock protein 70 family, and Chaperone DnaJ
A0A2K2AYE7, A0A3N7EC54, A0A3N7F5G6, A0A3N7G2N8, B9GEL0_POPTR, B9GW35_POPTR, B9H260_POPTR, B9HM54_POPTR, B9HSB6_POPTR, G8IEK9_POPTR -> Mixed, incl. FCS-Like Zinc finger 10/11, and Uncharacterized protein At4g06598-like
A0A3N7G2N8, B9GEL0_POPTR, B9GW35_POPTR, B9H260_POPTR, G8IEK9_POPTR -> Mixed, incl. FCS-Like Zinc finger 10/11, and O-acyltransferase WSD1, C-terminal
A0A2K1WR93, A0A2K1XHF7, A0A2K1XHH9, A0A2K1Y0T3, A0A2K1YK14, A0A2K1YXI9, A0A2K2A4F6, A0A2K2ACZ3, A0A2K2AYN8, A0A3N7ET46, A0A3N7FM30, B9GEL5_POPTR, B9GQP1_POPTR, B9GX02_POPTR, B9H3L5_POPTR, B9HFF0_POPTR, B9HV59_POPTR, B9HWT4_POPTR, B9I1V3_POPTR, B9N3V0_POPTR, U5FTH0_POPTR, U5GHX1_POPTR, U7E2Z8_POPTR -> Heat shock protein 70 family, and Chaperone DnaJ
A0A2K1YL29, A0A2K1ZWV1, A0A2K2AHT5, A0A2K2B3N2, B9GGI9_POPTR -> Mixed, incl. Probable lipid transfer, and Fascin
A0A2K1WR93, A0A2K1XHH9, A0A2K1Y0T3, A0A2K1YK14, A0A2K1YXI9, A0A3N7ET46, A0A3N7FM30, B9GEL5_POPTR, B9GQP1_POPTR, B9GX02_POPTR, B9HFF0_POPTR, B9HV59_POPTR, B9HWT4_POPTR, U5FTH0_POPTR, U7E2Z8_POPTR -> Heat shock protein 70 family, and Response to chlorate
A0A2K1WR53, A0A2K2AQ71, A0A3N7EHC0, A0A3N7FR44, A0A3N7FXM3, B9GVN8_POPTR, B9H9C2_POPTR -> Mixed, incl. Pentatricopeptide repeat-containing protein PPR5-like, and Ligand-gated ion channel
A0A2K1WR93, A0A2K1XHH9, A0A2K1Y0T3, A0A2K1YK14, B9GQP1_POPTR, B9GX02_POPTR, B9HWT4_POPTR -> Mixed, incl. Hsp70 protein, and Response to chlorate
A0A2K1X2I1, A0A2K1X4A3, A0A2K1X5H3, A0A2K1X629, A0A2K1XRC5, A0A2K1Y2S6, A0A2K1Y526, A0A2K1YPV1, A0A2K1Z716, A0A2K2AG63, A0A2K2AGK4, A0A2K2ATE1, A0A2K2AVX6, A0A2K2AZV0, A0A2K2AZW3, A0A2K2B5Y0, A0A2K2B884, A0A2K2BDS8, A0A2K2BXE4, A0A2K2C6M2, A0A3N7EI17, A0A3N7F5P8, A0A3N7F7L1, A0A3N7F9F6, A0A3N7FS64, A0A3N7FSZ6, A0A3N7FW08, A0A3N7G8V3, A0A3N7HSH0, A9PCV4_POPTR, A9PF14_POPTR, B9GJL8_POPTR, B9GLP2_POPTR, POPTR_T081700, B9GXE4_POPTR, B9H661_POPTR, B9HBF6_POPTR, B9HDK1_POPTR, B9HH64_POPTR, B9HPR8_POPTR, B9I238_POPTR, B9IHI9_POPTR, B9MY19_POPTR, B9MY23_POPTR, B9N7K7_POPTR, B9NDT5_POPTR, B9PEA5_POPTR, U5FIV5_POPTR, U5FLP3_POPTR, U5FTM0_POPTR, U5GN69_POPTR, U7DWJ3_POPTR, U7DY04_POPTR, U7DZR2_POPTR, U7DZR8_POPTR, U7E1Y7_POPTR -> Mixed, incl. No apical meristem (NAM) protein, and Protein heading date repressor 1
A0A2K1X2I1, A0A2K1X4A3, A0A2K1X5H3, A0A2K1X629, A0A2K1Y2S6, A0A2K1Z716, A0A2K2AG63, A0A2K2AGK4, A0A2K2ATE1, A0A2K2AVX6, A0A2K2AZW3, A0A2K2B5Y0, A0A2K2B884, A0A2K2BXE4, A0A2K2C6M2, A0A3N7EI17, A0A3N7F5P8, A0A3N7F7L1, A0A3N7F9F6, A0A3N7FS64, A0A3N7FW08, A0A3N7G8V3, A0A3N7HSH0, A9PCV4_POPTR, A9PF14_POPTR, B9GLP2_POPTR, POPTR_T081700, B9GXE4_POPTR, B9H661_POPTR, B9HBF6_POPTR, B9HDK1_POPTR, B9HH64_POPTR, B9HPR8_POPTR, B9IHI9_POPTR, B9MY19_POPTR, B9N7K7_POPTR, B9NDT5_POPTR, B9PEA5_POPTR, U5FIV5_POPTR, U5FLP3_POPTR, U5FTM0_POPTR, U5GN69_POPTR, U7DWJ3_POPTR, U7DY04_POPTR, U7DZR2_POPTR, U7E1Y7_POPTR -> Mixed, incl. No apical meristem (NAM) protein, and Protein heading date repressor 1
A0A2K1X2I1, A0A2K1X4A3, A0A2K1X5H3, A0A2K1X629, A0A2K1Y2S6, A0A2K2AG63, A0A2K2AGK4, A0A2K2ATE1, A0A2K2AVX6, A0A2K2AZW3, A0A2K2B5Y0, A0A2K2BXE4, A0A2K2C6M2, A0A3N7EI17, A0A3N7F5P8, A0A3N7F9F6, A0A3N7FS64, A0A3N7G8V3, A0A3N7HSH0, A9PF14_POPTR, POPTR_T081700, B9GXE4_POPTR, B9H661_POPTR, B9HBF6_POPTR, B9HDK1_POPTR, B9HH64_POPTR, B9HPR8_POPTR, B9IHI9_POPTR, B9N7K7_POPTR, U5FIV5_POPTR, U5FLP3_POPTR, U5FTM0_POPTR, U7DWJ3_POPTR, U7DY04_POPTR, U7E1Y7_POPTR -> Mixed, incl. No apical meristem (NAM) protein, and Protein heading date repressor 1
A0A2K1X2I1, A0A2K1X629, A0A2K2AGK4, A0A2K2AVX6, A0A2K2AZW3, A0A3N7EI17, A0A3N7F9F6, A0A3N7HSH0, B9H661_POPTR, B9HDK1_POPTR, B9HPR8_POPTR, U5FIV5_POPTR, U5FLP3_POPTR, U5FTM0_POPTR, U7DWJ3_POPTR -> Mostly uncharacterized, incl. Transcription factor bHLH91-like, and Glucomannan 4-beta-mannosyltransferase activity
A0A2K1X2I1, A0A2K2AGK4, A0A2K2AZW3, A0A3N7HSH0, B9HDK1_POPTR -> Mixed, incl. TCP family transcription factor, and B3 domain-containing transcription factor LEC2-like
A0A3N7EI17, A0A3N7F9F6, B9H661_POPTR, U5FIV5_POPTR, U5FTM0_POPTR -> Mixed, incl. Glucomannan 4-beta-mannosyltransferase activity, and Circadian regulation of translation
A0A2K1X4A3, A0A2K1X5H3, A0A2K1Y2S6, A0A2K2AG63, A0A2K2ATE1, A0A2K2B5Y0, A0A2K2BXE4, A0A2K2C6M2, A0A3N7F5P8, A0A3N7FS64, A0A3N7G8V3, B9GXE4_POPTR, B9HBF6_POPTR, B9HH64_POPTR, B9IHI9_POPTR, B9N7K7_POPTR -> Mostly uncharacterized, incl. Microtubule-associated protein 70, and Promoter-specific chromatin binding
